# Protein homeostasis > proteolysis > protease inhibitor activities > Cystatin protease inhibitor

Organism: Fragaria vesca
Source: MapMan bin assignment (PLAZA 5.0)

Genes assigned to this bin (8):
FvH4_3g08020, FvH4_7g04180, FvH4_3g07950, FvH4_4g30060, FvH4_3g00830, FvH4_7g04140, FvH4_4g12780, FvH4_4g30070

Identifier: 19.4.6.5
Parent bin: Protein homeostasis > proteolysis > protease inhibitor activities
